TCA cycle in Nakamurella panacisegetis P4 7 KCTC 19426 CECT 7604
Subsystem of EMBL GEMs Nakamurella panacisegetis P4 7 KCTC 19426 CECT 7604, a genome-scale metabolic model of Nakamurella panacisegetis P4 7 KCTC 19426 CECT 7604. It holds 4 reactions and 4 genes.
The model file names no subsystems; reactions are grouped by the subsystem or pathway that their identifiers have in BiGG, VMH, KEGG or MetaCyc, so a group may be only a fragment of its pathway.

1. 2-oxoglutarate synthase (rev) (OOR3r), EC 1.2.7.3
   2-Oxoglutarate + Coenzyme A + H+ + Oxidized ferredoxin → CO2 + Succinyl-CoA + Reduced ferredoxin  (cytosol)

2. Pyruvate carboxylase (PC), EC 6.4.1.1
   ATP + Bicarbonate + Pyruvate → ADP + H+ + Oxaloacetate + Phosphate  (cytosol)
   Genes: WP_090474274.1 or WP_090482911.1

3. Pyruvate dehydrogenase (dihydrolipoamide dehydrogenase) reversible (PDHcr), EC 1.8.1.4
   Nicotinamide adenine dinucleotide + Dihydrolipoamide → H+ + Nicotinamide adenine dinucleotide - reduced + Lipoamide  (cytosol)
   Genes: WP_090475260.1 and WP_090476662.1

4. Oxoglutarate dehydrogenase (lipoamide) (AKGDa), EC 1.2.4.2
   2-Oxoglutarate + H+ + Lipoamide ⇌ CO2 + S Succinyldihydrolipoamide  (cytosol)

Genes: WP_090474274.1, WP_090482911.1, WP_090475260.1, WP_090476662.1